Organism: Terricaulis silvestris 0127 4, genome GCF_009792355.1 (Alphaproteobacteria); 15 of 15 orthologous groups of one pathway present.

- NuoB, NADH:ubiquinone oxidoreductase 20 kD subunit (chain B) or related Fe-S oxidoreductase (COG0377; EC 7.1.1.2): DSM104635_RS10340 (WP_158766124.1, 187 aa)
  a ubiquinone + NADH + 5 H(+)(in) = a ubiquinol + NAD(+) + 4 H(+)(out)
- NuoD, NADH:ubiquinone oxidoreductase 49 kD subunit (chain D) (COG0649; EC 7.1.1.2): DSM104635_RS10320 (WP_158766120.1, 404 aa)
  a ubiquinone + NADH + 5 H(+)(in) = a ubiquinol + NAD(+) + 4 H(+)(out)
- NuoK, NADH:ubiquinone oxidoreductase subunit 11 or 4L (chain K) (COG0713; EC 7.1.1.2): DSM104635_RS10255 (WP_158766107.1, 102 aa)
  a ubiquinone + NADH + 5 H(+)(in) = a ubiquinol + NAD(+) + 4 H(+)(out)
- NuoA, NADH:ubiquinone oxidoreductase subunit 3 (chain A) (COG0838; EC 7.1.1.2): DSM104635_RS10345 (WP_158766125.1, 125 aa)
  a ubiquinone + NADH + 5 H(+)(in) = a ubiquinol + NAD(+) + 4 H(+)(out)
- NuoJ, NADH:ubiquinone oxidoreductase subunit 6 (chain J) (COG0839; EC 7.1.1.2): DSM104635_RS10260 (WP_158766108.1, 202 aa)
  a ubiquinone + NADH + 5 H(+)(in) = a ubiquinol + NAD(+) + 4 H(+)(out)
- NuoC, NADH:ubiquinone oxidoreductase 27 kD subunit (chain C) (COG0852; EC 7.1.1.2): DSM104635_RS10335 (WP_158766123.1, 204 aa)
  a ubiquinone + NADH + 5 H(+)(in) = a ubiquinol + NAD(+) + 4 H(+)(out)
- NuoH, NADH:ubiquinone oxidoreductase subunit 1 (chain H) (COG1005; EC 7.1.1.2): DSM104635_RS10275 (WP_158766111.1, 384 aa)
  a ubiquinone + NADH + 5 H(+)(in) = a ubiquinol + NAD(+) + 4 H(+)(out)
- NuoN, NADH:ubiquinone oxidoreductase subunit 2 (chain N) (COG1007; EC 7.1.1.2): DSM104635_RS10240 (WP_228445648.1, 485 aa), DSM104635_RS12140 (WP_158766452.1, 485 aa)
  a ubiquinone + NADH + 5 H(+)(in) = a ubiquinol + NAD(+) + 4 H(+)(out)
- NuoM, NADH:ubiquinone oxidoreductase subunit 4 (chain M) (COG1008; EC 7.1.1.2): DSM104635_RS10245 (WP_228445649.1, 503 aa)
  a ubiquinone + NADH + 5 H(+)(in) = a ubiquinol + NAD(+) + 4 H(+)(out)
- NuoL, Membrane H+-translocase/NADH:ubiquinone oxidoreductase subunit 5 (chain L)/Multisubunit Na+/H+ antiporter, MnhA subunit (COG1009; EC 7.1.1.2): DSM104635_RS10250 (WP_158766106.1, 675 aa)
  a ubiquinone + NADH + 5 H(+)(in) = a ubiquinol + NAD(+) + 4 H(+)(out)
- NuoG, NADH dehydrogenase/NADH:ubiquinone oxidoreductase 75 kD subunit (chain G) (COG1034; EC 7.1.1.2): DSM104635_RS10280 (WP_158766112.1, 686 aa)
  a ubiquinone + NADH + 5 H(+)(in) = a ubiquinol + NAD(+) + 4 H(+)(out)
- NuoI, Formate hydrogenlyase subunit 6/NADH:ubiquinone oxidoreductase 23 kD subunit (chain I) (COG1143; EC 7.1.1.2): DSM104635_RS01305 (WP_158764458.1, 608 aa), DSM104635_RS10265 (WP_228446047.1, 163 aa)
  a ubiquinone + NADH + 5 H(+)(in) = a ubiquinol + NAD(+) + 4 H(+)(out)
- NuoF, NADH:ubiquinone oxidoreductase, NADH-binding 51 kD subunit (chain F) (COG1894; EC 7.1.1.2): DSM104635_RS10290 (WP_158766114.1, 437 aa)
  a ubiquinone + NADH + 5 H(+)(in) = a ubiquinol + NAD(+) + 4 H(+)(out)
- NuoE, NADH:ubiquinone oxidoreductase 24 kD subunit (chain E) (COG1905; EC 7.1.1.2): DSM104635_RS10300 (WP_158766116.1, 217 aa)
  a ubiquinone + NADH + 5 H(+)(in) = a ubiquinol + NAD(+) + 4 H(+)(out)
- NDUFA12, NADH:ubiquinone oxidoreductase NDUFA12 subunit (Leigh syndrome) (COG3761): DSM104635_RS11265 (WP_158766292.1, 134 aa)

Pathway or system: NADH dehydrogenase.
